# Peroxisome - Bartonella apis
KEGG pathway bapi04146
Organism: Bartonella apis (Prokaryotes > Bacteria > Alphaproteobacteria > Bartonella)
Genes are placed on KEGG's reference pathway by orthology. The organism may not use every step.
Class: Cellular Processes > Transport and catabolism

Genes
- BBC0122_003130: NAD+ diphosphatase [K03426; EC 3.6.1.22]
- BBC0122_013400: isocitrate dehydrogenase (NADP) [K00031; EC 1.1.1.42]
- BBC0122_005940: catalase [K03781; EC 1.11.1.6]
- BBC0122_015810: superoxide dismutase, Cu-Zn family [K04565; EC 1.15.1.1]
- BBC0122_007480: superoxide dismutase, Fe-Mn family [K04564; EC 1.15.1.1]
